D-Amino acid metabolism - Pieris napi (green-veined white)
KEGG pathway pnap00470
Organism: Pieris napi (green-veined white) (Eukaryotes > Animals > Insects > Lepidoptera)
Genes are placed on KEGG's reference pathway by orthology. The organism may not use every step.
Class: Metabolism > Metabolism of other amino acids

## Reactions
* cis-4-Hydroxy-D-proline => 1-Pyrroline-4-hydroxy-2-carboxylate. cis-4-Hydroxy-D-proline + Oxygen <=> 1-Pyrroline-4-hydroxy-2-carboxylate + Hydrogen peroxide (R04221, EC 1.4.3.3). Catalysed by D-amino-acid oxidase: Daao2 (125050158).
* D-Ornithine => 5-Amino-2-oxopentanoic acid. D-Ornithine + H2O + Oxygen <=> 5-Amino-2-oxopentanoic acid + Ammonia + Hydrogen peroxide (R02457, EC 1.4.3.3). Catalysed by D-amino-acid oxidase: Daao2.
* D-Arginine => 5-Guanidino-2-oxopentanoate. D-Arginine + H2O + Oxygen <=> 5-Guanidino-2-oxopentanoate + Ammonia + Hydrogen peroxide (R02923, EC 1.4.3.3). Catalysed by D-amino-acid oxidase: Daao2.
* D-Aspartate => Oxaloacetate. D-Aspartate + H2O + Oxygen <=> Oxaloacetate + Ammonia + Hydrogen peroxide (R00359, EC 1.4.3.1). Catalysed by D-aspartate oxidase: Daao1 (125057868).
* D-Glutamine => D-Glutamate. D-Glutamine + H2O <=> D-Glutamate + Ammonia (R01579, EC 3.5.1.2). Catalysed by glutaminase: GLS (125052794).
* D-Proline => 1-Pyrroline-2-carboxylate. D-Proline + Oxygen <=> 1-Pyrroline-2-carboxylate + Hydrogen peroxide (R02894, EC 1.4.3.3). Catalysed by D-amino-acid oxidase: Daao2.
